PlantSEED subsystem: Heme and Siroheme biosynthesis

Organism: Phaseolus vulgaris. PlantSEED functional roles with their genes and reactions; genes were assigned by protein similarity to curated Arabidopsis enzymes.

Sirohydrochlorin ferrochelatase (EC 4.99.1.4)
  genes: Phvul.004G010800.1
  2 H+ + Siroheme <=> Sirohydrochlorin + Fe+2
Ferrochelatase, protoheme ferro-lyase (EC 4.99.1.1)
  genes: Phvul.009G218100.1, Phvul.008G096000.1, Phvul.004G148200.1, Phvul.009G157600.1, Phvul.002G278100.1
  Protoporphyrin + Fe+2 <=> Heme + 2 H+
Heme O synthase, protoheme IX farnesyltransferase (EC 2.5.1.-) COX10-CtaB
  genes: Phvul.007G006700.1
  H2O + Heme + Farnesyldiphosphate <=> PPi + hemeO
Uroporphyrinogen III decarboxylase (EC 4.1.1.37)
  genes: Phvul.005G065500.1, Phvul.001G248800.1
  4 H+ + UroporphyrinogenIII => 4 CO2 + CoproporphyrinogenIII
Coproporphyrinogen III oxidase, aerobic (EC 1.3.3.3)
  genes: Phvul.008G289900.1
  O2 + 2 H+ + CoproporphyrinogenIII => 2 H2O + 2 CO2 + ProtoporphyrinogenIX
Protoporphyrinogen IX oxidase, aerobic, HemY (EC 1.3.3.4)
  genes: Phvul.001G095900.1, Phvul.001G095800.1, Phvul.007G208700.1
  3 O2 + 2 ProtoporphyrinogenIX <=> 6 H2O + 2 Protoporphyrin
Uroporphyrinogen-III methyltransferase (EC 2.1.1.107)
  genes: Phvul.005G038200.1
  S-Adenosyl-L-methionine + Precorrin 1 <=> S-Adenosyl-homocysteine + Precorrin 2
  S-Adenosyl-L-methionine + UroporphyrinogenIII <=> S-Adenosyl-homocysteine + H+ + Precorrin 1

Class: Cofactors

MetaCyc pathways covered: heme b biosynthesis I (aerobic)